Organism: Homo sapiens

Components:
- TRIM28 (Transcription intermediary factor 1-beta, UniProt Q13263)
- ZNF124 (Zinc finger protein 124, UniProt Q15973)
- ZNF674 (Zinc finger protein 674, UniProt Q2M3X9)
- KRABD4 (KRAB domain-containing protein 4, UniProt Q5JUW0)
- KRABD5 (KRAB domain-containing protein 5, UniProt Q7Z2F6)
- ZNF799 (Zinc finger protein 799, UniProt Q96GE5)

hu.MAP: huMAP3_07181.1
Evidence: machine learning method evidence used in automatic assertion (ECO:0008004)

Complex: Predicted complex KRABD4-KRABD5-TRIM28-ZNF124 and others
Complex Portal accession: CPX-22853